Methylglyoxal Metabolism in Acidiferrobacter thiooxydans ZJ
Subsystem of EMBL GEMs Acidiferrobacter thiooxydans ZJ, a genome-scale metabolic model of Acidiferrobacter thiooxydans ZJ. It holds 4 reactions and 5 genes.
The model file names no subsystems; reactions are grouped by the subsystem or pathway that their identifiers have in BiGG, VMH, KEGG or MetaCyc, so a group may be only a fragment of its pathway.

1. Methylglyoxal synthase (MGSA), EC 4.2.3.3
   Dihydroxyacetone phosphate → Methylglyoxal + Phosphate  (cytosol)
   Genes: none (spontaneous)

2. Aldose reductase (methylglyoxal) (ALR2), EC 1.1.1.-
   H+ + Methylglyoxal + NADPH → Acetol + NADP+  (cytosol)
   Genes: WP_065969115.1

3. Lactoylglutathione lyase (LGTHL), EC 4.4.1.5
   Reduced glutathione + Methylglyoxal → (R)-S-Lactoylglutathione  (cytosol)
   Genes: WP_065969198.1 or WP_065972329.1

4. Hydroxyacylglutathione hydrolase (GLYOX), EC 3.1.2.6
   H2O + (R)-S-Lactoylglutathione → Reduced glutathione + H+ + D-Lactate  (cytosol)
   Genes: WP_065970918.1 or WP_065971994.1